EMBL GEMs Paenibacillus chitinolyticus NBRC 15660: Glycolysis / Gluconeogenesis
Organism: Paenibacillus chitinolyticus NBRC 15660
21 reactions and 32 genes.
The model file names no subsystems; reactions are grouped by the subsystem or pathway that their identifiers have in BiGG, VMH, KEGG or MetaCyc, so a group may be only a fragment of its pathway.

- D-Glycerate 2-phosphate ⇌ H2O + Phosphoenolpyruvate in the cytosol. Enolase (EC 4.2.1.11), encoded by eno.
- ADP + H+ + Phosphoenolpyruvate → ATP + Pyruvate in the cytosol. Pyruvate kinase (EC 2.7.1.40), encoded by pyk or pyk or PC41400_RS06590.
- L-Lactate + NAD+ ⇌ H+ + NADH + Pyruvate in the cytosol. L-lactate dehydrogenase (EC 1.1.1.27), encoded by PC41400_RS13405.
- CoA + NAD+ + Pyruvate → Acetyl-CoA + CO2 + NADH in the cytosol. Pyruvate dehydrogenase (EC 2.3.1.12), encoded by (PC41400_RS23920 and lpdA and PC41400_RS23915) or (PC41400_RS23920 and lpdA and PC41400_RS23915 and pdhA).
- ATP + H2O + Pyruvate → AMP + 2 H+ + Phosphoenolpyruvate + Phosphate in the cytosol. Phosphoenolpyruvate synthase (EC 2.7.9.2), encoded by ppsA.
- NAD+ + Dihydrolipolprotein → H+ + NADH + Lipoylprotein in the cytosol. Glycine-cleavage complex (EC 1.8.1.4), encoded by lpdA.
- D-Glycerate 2-phosphate ⇌ 3-Phospho-D-glycerate in the cytosol. Phosphoglycerate mutase (EC 5.4.2.12), encoded by PC41400_RS17470 or PC41400_RS19070 or WP_042228889.1 or PC41400_RS09975.
- D-Fructose 1,6-bisphosphate ⇌ Dihydroxyacetone phosphate + Glyceraldehyde 3-phosphate in the cytosol. Fructose-bisphosphate aldolase (EC 4.1.2.13), encoded by fba or PC41400_RS02265.
- Dihydroxyacetone phosphate ⇌ Glyceraldehyde 3-phosphate in the cytosol. Triose-phosphate isomerase (EC 5.3.1.1), encoded by tpiA.
- Glyceraldehyde 3-phosphate + NAD+ + Phosphate ⇌ 3-Phospho-D-glyceroyl phosphate + H+ + NADH in the cytosol. Glyceraldehyde-3-phosphate dehydrogenase (EC 1.2.1.59), encoded by gap or gap.
- 3-Phospho-D-glyceroyl phosphate + H+ + NADPH → Glyceraldehyde 3-phosphate + NADP+ + Phosphate in the cytosol. Glyceraldehyde-3-phosphate dehydrogenase (NAD(P)+) (phosphorylating) (EC 1.2.1.59), encoded by gap.
- D-Fructose 1,6-bisphosphate + H2O → D-Fructose 6-phosphate + Phosphate in the cytosol. Fructose-bisphosphatase (EC 3.1.3.11), encoded by PC41400_RS17295 or PC41400_RS08150 or glpX.
- ATP + D-Fructose 6-phosphate → ADP + D-Fructose 1,6-bisphosphate + H+ in the cytosol. Phosphofructokinase (EC 2.7.1.11), encoded by pfkA.
- D-Glucose 6-phosphate ⇌ D-Fructose 6-phosphate in the cytosol. Glucose-6-phosphate isomerase (EC 5.3.1.9), encoded by PC41400_RS05605.
- D-Glucose 6-phosphate + H2O → D-Glucose + Phosphate in the cytosol. Glucose-6-phosphate phosphatase (EC 3.1.3.9), encoded by PC41400_RS15325 or PC41400_RS10095.
- ATP + D-Glucose → ADP + D-Glucose 6-phosphate + H+ in the cytosol. Hexokinase (D-glucose:ATP) (EC 2.7.1.2), encoded by PC41400_RS03460 or PC41400_RS28285 or PC41400_RS28625.
- Glycogen → Branching glycogen in the cytosol. 1,4-alpha-glucan branching enzyme (glycogen -> bglycogen) (EC 2.4.1.18), encoded by WP_084706557.1.
- Branching glycogen → Glycogen in the cytosol. Glycogen debranching enzyme (bglycogen -> glycogen) (EC 2.4.1.18), no gene assigned.
- Glycogen + Phosphate → D-Glucose 1-phosphate in the cytosol. Glycogen phosphorylase, encoded by WP_084706557.1.
- ATP + D-Glucose 1-phosphate + H+ → ADPglucose + Diphosphate in the cytosol. Glucose-1-phosphate adenylyltransferase (EC 2.7.7.27), encoded by glgD or PC41400_RS12225 or galU.
- ADPglucose → ADP + Glycogen + H+ in the cytosol. Glycogen synthase (ADPGlc) (EC 2.4.1.21), encoded by bshA.